Heme biosynthesis in Paracholeplasma brassicae O502

Genome GCF_000967915.1 (Mycoplasmota); 3 of 14 orthologous groups present.

- GlnS, Glutamyl-tRNA synthetase (COG0008; EC 6.1.1.17): BN853_RS01495 (WP_030004172.1, 448 aa), BN853_RS08205 (WP_030005473.1, 542 aa)
  tRNA(Glu) + L-glutamate + ATP = L-glutamyl-tRNA(Glu) + AMP + diphosphate
- HemN, Coproporphyrinogen III oxidase, SAM-dependent (COG0635; EC 1.3.98.3): BN853_RS04525 (WP_030004772.1, 332 aa)
  coproporphyrinogen III + 2 S-adenosyl-L-methionine = protoporphyrinogen IX + 2 5'-deoxyadenosine + 2 L-methionine + 2 CO2
- FldA, Protoporphyrinogen IX dehydrogenase (menaquionone) (COG0716; EC 1.3.5.3): BN853_RS00250 (WP_030003945.1, 148 aa)
  protoporphyrinogen IX + 3 a quinone = protoporphyrin IX + 3 a quinol
Not found in this genome: HemA (COG0373), HemL (COG0001), HemB (COG0113), HemC (COG0181), HemD (COG1587), HemE (COG0407), HemF (COG0408), HemY (COG1232), HemJ (COG1981), HemH (COG0276), CysG2 (COG1648)
